A KEGG organism pathway
Organism: Bengtsoniella intestinalis (Prokaryotes > Bacteria > Clostridia > Bengtsoniella)
Genes are placed on KEGG's reference pathway by orthology. The organism may not use every step.
Only part of this genome's gene assignments is listed here.

Reactions
  L-Tyrosine <=> 3-(4-Hydroxyphenyl)pyruvate. L-Tyrosine + 2-Oxoglutarate <=> 3-(4-Hydroxyphenyl)pyruvate + L-Glutamate (R00734, EC 2.6.1.9). Catalysed by histidinol-phosphate aminotransferase: hisC (RFF05_12175).

This pathway is Novobiocin biosynthesis - Bengtsoniella intestinalis.
KEGG pathway bie00401
Class: Metabolism > Biosynthesis of other secondary metabolites
